Coenzyme A biosynthesis in Antrihabitans stalactiti

Class: Cofactor biosynthesis. Proteins placed by automatic annotation (unreviewed entries).

Sub-pathway: CoA from (R)-pantothenate
Step 1 of 5: pantothenate kinase (EC 2.7.1.33). Genes: coaA (FGL95_17230, A0A848KD19), coaX (FGL95_17945, A0A848KDF0)
  (R)-pantothenate + ATP = (R)-4'-phosphopantothenate + ADP + H(+) [RHEA:16373]
Step 3 of 5: phosphopantothenoylcysteine decarboxylase (EC 4.1.1.36); phosphopantothenate--cysteine ligase (CTP) (EC 6.3.2.5). Genes: coaBC (FGL95_00780, A0A848K596)
  N-[(R)-4-phosphopantothenoyl]-L-cysteine + H(+) = (R)-4'-phosphopantetheine + CO2 [RHEA:16793]
  (R)-4'-phosphopantothenate + L-cysteine + CTP = N-[(R)-4-phosphopantothenoyl]-L-cysteine + CMP + diphosphate + H(+) [RHEA:19397]
Step 4 of 5: pantetheine-phosphate adenylyltransferase (EC 2.7.7.3). Genes: coaD (FGL95_04845, A0A848K9N6)
  (R)-4'-phosphopantetheine + ATP + H(+) = 3'-dephospho-CoA + diphosphate [RHEA:19801]
Step 5 of 5: dephospho-CoA kinase (EC 2.7.1.24). Genes: coaE (FGL95_08790, A0A848K816)
  3'-dephospho-CoA + ATP = ADP + CoA + H(+) [RHEA:18245]
